Isopentenyl diphosphate biosynthesis via mevalonate pathway in Galliscardovia ingluviei

Class: Isoprenoid biosynthesis. Proteins placed by automatic annotation (unreviewed entries).

Other members. Genes: GCM10007377_16340 (A0A8J3AST5), mvaK (GCM10007377_16360, A0A8J3EZQ3)
